Pathway: Cysteine and methionine metabolism - Folsomia candida
KEGG pathway fcd00270
Organism: Folsomia candida (Eukaryotes > Animals > other Arthropods > Springtails)
The steps and any description are KEGG's general ones. This genome's genes are matched to them by orthology.
Class: Metabolism > Amino acid metabolism

[Methionine salvage pathway (module M00034, complete in this genome)]
1) L-Methionine => S-Adenosyl-L-methionine. Orthophosphate + Diphosphate + S-Adenosyl-L-methionine <=> ATP + L-Methionine + H2O (R00177, EC 2.5.1.6). Catalysed by S-adenosylmethionine synthetase: Sam-S (110845182).
2) S-Adenosyl-L-methionine => S-Adenosylmethioninamine. S-Adenosyl-L-methionine + H+ <=> S-Adenosylmethioninamine + CO2 (R00178, EC 4.1.1.50). Catalysed by S-adenosylmethionine decarboxylase: SamDC (110854344).
3) S-Adenosylmethioninamine => 5'-Methylthioadenosine. S-Adenosylmethioninamine + Putrescine <=> 5'-Methylthioadenosine + Spermidine (R01920, EC 2.5.1.16). Catalysed by spermidine synthase: SpdS (110852458).
4) 5'-Methylthioadenosine => 5-Methylthio-D-ribose. Reaction R01401. No gene is listed for this step.
5) 5-Methylthio-D-ribose => S-Methyl-5-thio-D-ribose 1-phosphate. Reaction R04143. No gene is listed for this step.
Alternative to steps 4-5: 5'-Methylthioadenosine => S-Methyl-5-thio-D-ribose 1-phosphate. 5'-Methylthioadenosine + Orthophosphate <=> Adenine + S-Methyl-5-thio-D-ribose 1-phosphate (R01402, EC 2.4.2.28). Catalysed by 5'-methylthioadenosine phosphorylase: 110859085.
6) S-Methyl-5-thio-D-ribose 1-phosphate <=> S-Methyl-5-thio-D-ribulose 1-phosphate (R04420, EC 5.3.1.23). Catalysed by methylthioribose-1-phosphate isomerase: 110850155.
7) S-Methyl-5-thio-D-ribulose 1-phosphate => 2,3-Diketo-5-methylthiopentyl-1-phosphate. S-Methyl-5-thio-D-ribulose 1-phosphate <=> 2,3-Diketo-5-methylthiopentyl-1-phosphate + H2O (R07392, EC 4.2.1.109). Catalysed by methylthioribulose-1-phosphate dehydratase: 110848258.
8) 2,3-Diketo-5-methylthiopentyl-1-phosphate => 2-Hydroxy-3-keto-5-methylthiopentenyl-1-phosphate. Reaction R07393. No gene is listed for this step.
9) 2-Hydroxy-3-keto-5-methylthiopentenyl-1-phosphate => 1,2-Dihydroxy-5-(methylthio)pent-1-en-3-one. Reaction R07394. No gene is listed for this step.
Alternative to steps 8-9: 2,3-Diketo-5-methylthiopentyl-1-phosphate => 1,2-Dihydroxy-5-(methylthio)pent-1-en-3-one. 2,3-Diketo-5-methylthiopentyl-1-phosphate + H2O <=> 1,2-Dihydroxy-5-(methylthio)pent-1-en-3-one + Orthophosphate (R07395, EC 3.1.3.77). Catalysed by enolase-phosphatase E1: Enoph (110844631).
10) 1,2-Dihydroxy-5-(methylthio)pent-1-en-3-one => 4-Methylthio-2-oxobutanoic acid. 1,2-Dihydroxy-5-(methylthio)pent-1-en-3-one + Oxygen <=> 4-Methylthio-2-oxobutanoic acid + Formate (R07364, EC 1.13.11.54). Catalysed by 1,2-dihydroxy-3-keto-5-methylthiopentene dioxygenase: Adi1 (110852368).
11) 4-Methylthio-2-oxobutanoic acid => L-Methionine. 4-Methylthio-2-oxobutanoic acid + L-Glutamate <=> L-Methionine + 2-Oxoglutarate (R07396, EC 2.6.1.5). Catalysed by tyrosine aminotransferase: 110847676, 110855229.

[Methionine degradation (module M00035, complete in this genome)]
1) L-Methionine => S-Adenosyl-L-methionine. Reaction R00177 (Sam-S), as in step 1 of module M00034.
2) S-Adenosyl-L-methionine => S-Adenosyl-L-homocysteine. Reaction R04858. No gene is listed for this step.
3) S-Adenosyl-L-homocysteine => L-Homocysteine. S-Adenosyl-L-homocysteine + H2O <=> Adenosine + L-Homocysteine (R00192, EC 3.13.2.1). Catalysed by adenosylhomocysteinase: Ahcy (110845252), 110851462.
4) L-Serine + L-Homocysteine => L-Cystathionine. L-Serine + L-Homocysteine <=> L-Cystathionine + H2O (R01290, EC 4.2.1.22). Catalysed by cystathionine beta-synthase: 110842873, 110842983, 110849067.

[Further reactions]
L-Cystathionine => L-Homocysteine. L-Cystathionine + H2O <=> L-Homocysteine + Ammonia + Pyruvate (R01286, EC 4.4.1.13). Catalysed by kynurenine---oxoglutarate transaminase / cysteine-S-conjugate beta-lyase / glutamine---phenylpyruvate transaminase: 110851920, 110852399, 110852512.
L-Homocysteine => L-Methionine. 5-Methyltetrahydrofolate + L-Homocysteine <=> Tetrahydrofolate + L-Methionine (R00946, EC 2.1.1.13). Catalysed by 5-methyltetrahydrofolate--homocysteine methyltransferase: 110852023.
L-Cystathionine <=> L-Cysteine. L-Cystathionine + H2O <=> L-Cysteine + Ammonia + 2-Oxobutanoate (R01001, EC 4.4.1.1). Catalysed by cystathionine gamma-lyase: 110845886, 110853951, 110861059, 110862193.
O-Acetyl-L-serine + Hydrogen sulfide => L-Cysteine. O-Acetyl-L-serine + Hydrogen sulfide <=> L-Cysteine + Acetate (R00897, EC 2.5.1.47). Catalysed by cysteine synthase: 110858002.
S-Adenosyl-L-methionine => S-Adenosyl-L-homocysteine. S-Adenosyl-L-methionine + Glycine <=> S-Adenosyl-L-homocysteine + Sarcosine (R00367, EC 2.1.1.20). Catalysed by glycine N-methyltransferase: 110843745.
S-Adenosylmethioninamine => 5'-Methylthioadenosine. S-Adenosylmethioninamine + Spermidine <=> 5'-Methylthioadenosine + Spermine (R02869, EC 2.5.1.22). Catalysed by spermine synthase: Sms (110843713), 110850947.
1,2-Dihydroxy-5-(methylthio)pent-1-en-3-one => 3-(Methylthio)propanoate. 1,2-Dihydroxy-5-(methylthio)pent-1-en-3-one + Oxygen <=> 3-(Methylthio)propanoate + Formate + CO (R07363, EC 1.13.11.53). Catalysed by 1,2-dihydroxy-3-keto-5-methylthiopentene dioxygenase: Adi1.
L-Homocysteine => L-Methionine. S-Methyl-L-methionine + L-Homocysteine <=> 2 L-Methionine (R11063, EC 2.1.1.10). Catalysed by homocysteine S-methyltransferase: 110849668.
2-Oxobutanoate <=> (S)-2-Aminobutanoate. (S)-2-Aminobutanoate + 2-Oxoglutarate <=> 2-Oxobutanoate + L-Glutamate (R10991, EC 2.6.1.42). Catalysed by branched-chain amino acid aminotransferase: Bcat (110851508).
(S)-2-Aminobutanoate => gamma-L-Glutamyl-L-2-aminobutyrate. ATP + L-Glutamate + (S)-2-Aminobutanoate <=> ADP + Orthophosphate + gamma-L-Glutamyl-L-2-aminobutyrate (R10993, EC 6.3.2.2). Catalysed by glutamate---cysteine ligase catalytic subunit: Gclc (110847160).
gamma-L-Glutamyl-L-2-aminobutyrate => Ophthalmate. ATP + gamma-L-Glutamyl-L-2-aminobutyrate + Glycine <=> ADP + Orthophosphate + Ophthalmate (R10994, EC 6.3.2.3). Catalysed by glutathione synthase: 110858245.
2-Oxobutanoate <=> (S)-2-Aminobutanoate. L-Alanine + 2-Oxobutanoate <=> Pyruvate + (S)-2-Aminobutanoate (R10992, EC 2.6.1.44). Catalysed by alanine-glyoxylate transaminase / (R)-3-amino-2-methylpropionate-pyruvate transaminase: 110855892.
L-Cysteine <=> Pyruvate. L-Cysteine + H2O <=> Hydrogen sulfide + Pyruvate + Ammonia (R00782, EC 4.4.1.1, 4.4.1.13). Catalysed by kynurenine---oxoglutarate transaminase / cysteine-S-conjugate beta-lyase / glutamine---phenylpyruvate transaminase: 110851920, 110852399, 110852512; cystathionine gamma-lyase: 110845886, 110853951, 110861059, 110862193.
L-Cysteine => 3-Sulfino-L-alanine. L-Cysteine + Oxygen <=> 3-Sulfino-L-alanine (R00893, EC 1.13.11.20). Catalysed by cysteine dioxygenase: 110847644, 110849514.
3-Sulfino-L-alanine => 3-Sulfinylpyruvate. 3-Sulfino-L-alanine + 2-Oxoglutarate <=> 3-Sulfinylpyruvate + L-Glutamate (R02619, EC 2.6.1.1). Catalysed by aspartate aminotransferase, cytoplasmic: Got1 (110860549); aspartate aminotransferase, mitochondrial: Got2 (110858461).
Mercaptopyruvate => 3-Mercaptolactate. 3-Mercaptolactate + NAD+ <=> Mercaptopyruvate + NADH + H+ (R03104, EC 1.1.1.27). Catalysed by L-lactate dehydrogenase: 110842937.
L-Cysteine <=> Mercaptopyruvate. L-Cysteine + 2-Oxoglutarate <=> Mercaptopyruvate + Glutamate (R00896, EC 2.6.1.1). Catalysed by aspartate aminotransferase, cytoplasmic: Got1; aspartate aminotransferase, mitochondrial: Got2.
L-Cysteate <=> 3-Sulfopyruvate. L-Cysteate + 2-Oxoglutarate <=> 3-Sulfopyruvate + L-Glutamate (R02433, EC 2.6.1.1). Catalysed by aspartate aminotransferase, cytoplasmic: Got1; aspartate aminotransferase, mitochondrial: Got2.
D-Cysteine => Pyruvate. D-Cysteine + H2O <=> Hydrogen sulfide + Ammonia + Pyruvate (R01874, EC 4.4.1.15). Catalysed by D-cysteine desulfhydrase: 110843014, 110862001.
L-Cystine => Thiocysteine. L-Cystine + H2O <=> Pyruvate + Ammonia + Thiocysteine (R02408, EC 4.4.1.1, 4.4.1.13). Catalysed by kynurenine---oxoglutarate transaminase / cysteine-S-conjugate beta-lyase / glutamine---phenylpyruvate transaminase: 110851920, 110852399, 110852512; cystathionine gamma-lyase: 110845886, 110853951, 110861059, 110862193.
L-Serine => Dehydroalanine. L-Serine <=> Dehydroalanine + H2O (R00590, EC 4.3.1.17). Catalysed by L-serine/L-threonine ammonia-lyase: 110844977, 110853045, 110857575.
O-Phospho-L-serine <=> 3-Phosphonooxypyruvate. O-Phospho-L-serine + 2-Oxoglutarate <=> 3-Phosphonooxypyruvate + L-Glutamate (R04173, EC 2.6.1.52). Catalysed by phosphoserine aminotransferase: 110853849.
3-Phosphonooxypyruvate <=> 3-Phospho-D-glycerate. 3-Phospho-D-glycerate + NAD+ <=> 3-Phosphonooxypyruvate + NADH + H+ (R01513, EC 1.1.1.95). Catalysed by D-3-phosphoglycerate dehydrogenase / 2-oxoglutarate reductase: 110845456.
O-Phospho-L-serine => L-Cysteine. O-Phospho-L-serine + Hydrogen sulfide <=> L-Cysteine + Orthophosphate (R07274, EC 2.5.1.47). Catalysed by cysteine synthase: 110858002.
L-Methionine S-oxide => L-Methionine. L-Methionine + Thioredoxin disulfide + H2O <=> L-Methionine S-oxide + Thioredoxin (R02025, EC 1.8.4.14). Catalysed by L-methionine (R)-S-oxide reductase: 110851795.
(2R)-3-Sulfolactate <=> 3-Sulfopyruvate. (2R)-3-Sulfolactate + NAD+ <=> 3-Sulfopyruvate + NADH + H+ (R07136, EC 1.1.1.37). Catalysed by malate dehydrogenase: Mdh1 (110845081); malate dehydrogenase: 110843629, 110849775, 110854771, Mdh2 (110857035).

[Modules complete in this genome]
Methionine degradation (M00035)
Methionine salvage pathway (M00034)
Cysteine biosynthesis, homocysteine + serine => cysteine (M00338)
